One subsystem of cokagem C.okamuranus carotenoid curated, a genome-scale metabolic model of Cladosiphon okamuranus: 4 reactions and 16 genes.

- a lignoceroyl-[acp] + malonyl-CoA + H+ => a 3-oxo-cerotoyl-[acp] + CoA + CO2 in the cytosol. 3-oxoacyl-[acyl-carrier-protein] synthase, encoded by (g9383.t1) or (g9384.t1) or (g4145.t1) or (g11727.t1) or (g11727.t2) or (g16194.t1) or (g5720.t1).
- H+ + a 3-oxo-cerotoyl-[acp] + NADPH => a (3R)-3-hydroxycerotoyl-[acp] + NADP+ in the cytosol. 3-oxocerotoyl-[acp] reductase, encoded by (g6533.t1) or (g6474.t1) or (g6672.t1) or (g10418.t1) or (g12855.t1) or (g7801.t1).
- a (3R)-3-hydroxycerotoyl-[acp] => a trans-hexacos-2-enoyl-[acp] + H2O in the cytosol. 3-hydroxycerotyl-[acp] dehydrase, encoded by g7189.t1.
- a trans-hexacos-2-enoyl-[acp] + H+ + NADH => NAD+ + a cerotoyl-[acp] in the cytosol. trans-hexacos-2-enoyl-[acp] reductase, encoded by (g9793.t1) or (g6627.t1).

Subsystem: superpathway of mycolate biosynthesis